Lipid metabolism > glycerolipid biosynthesis > phosphatidate > mitochondrial lysophosphatidate biosynthesis
Brassica napus, MapMan bin assignment (PLAZA 5.0)

Identifier: 5.2.1.3
Parent bin: Lipid metabolism > glycerolipid biosynthesis > phosphatidate
Child terms with annotated genes: Lipid metabolism > glycerolipid biosynthesis > phosphatidate > mitochondrial lysophosphatidate biosynthesis > glycerol-3-phosphate acyltransferase (GPAT1-3) (8)

Lipid metabolism > glycerolipid biosynthesis > phosphatidate > mitochondrial lysophosphatidate biosynthesis > glycerol-3-phosphate acyltransferase (GPAT1-3) (8):
A09p01410, A03p31340, C03p38260, C05p01190, A10p05170, C05p04780, C09p01530, A10p01160
